A KEGG organism pathway
Organism: Asterias amurensis (Northern Pacific seastar) (Eukaryotes > Animals > other Deuterostomes > Echinoderms)
Projected from a reference pathway through KEGG orthologs, so not all of it need apply to this organism.
Only part of this genome's gene assignments is listed here.

Genes
- 139951313: DNA polymerase epsilon subunit 1 [K02324; EC 2.7.7.7]
- 139945034: DNA polymerase epsilon subunit 2 [K02325; EC 2.7.7.7]
- 139947982: DNA polymerase epsilon subunit 3 [K02326; EC 2.7.7.7]
- 139953851: DNA polymerase delta subunit 1 [K02327; EC 2.7.7.7]
- 139943936: DNA polymerase delta subunit 2 [K02328]
- 139953055: DNA polymerase beta [K02330; EC 2.7.7.7, 4.2.99.-]
- 139941553: DNA polymerase gamma 1 [K02332; EC 2.7.7.7]
- 139943995: DNA polymerase gamma 2 [K02333]
- 139945299: DNA polymerase delta subunit 3 [K03504]
- 139938745: DNA polymerase delta subunit 4 [K03505]
- 139946056: DNA polymerase epsilon subunit 4 [K03506; EC 2.7.7.7]
- 139941025: DNA polymerase lambda [K03512; EC 2.7.7.7, 4.2.99.-]
- 139945920: A/G-specific adenine glycosylase [K03575; EC 3.2.2.31]
- 139940513: uracil-DNA glycosylase [K03648; EC 3.2.2.27]
- 139943645: DNA-3-methyladenine glycosylase [K03652; EC 3.2.2.21]
- 139948109: N-glycosylase/DNA lyase [K03660; EC 3.2.2.-, 4.2.99.18]
- 139934954: flap endonuclease-1 [K04799; EC 3.1.-.-]
- 139953280: proliferating cell nuclear antigen [K04802]
- 139953172: poly(ADP-ribose) glycohydrolase [K07759; EC 3.2.1.143]
- 139941639: endonuclease VIII-like 1 [K10567; EC 3.2.2.-, 4.2.99.18]
- 139944693: DNA ligase 1 [K10747; EC 6.5.1.1, 6.5.1.6, 6.5.1.7]
- 139949734: replication factor C subunit 1 [K10754]
- 139938567: replication factor C subunit 2-like [K10755]
- 139935679: replication factor C subunit 3-like [K10756]
- 139943759: endonuclease III [K10773; EC 3.2.2.-, 4.2.99.18]
- 139950374: DNA ligase 3 [K10776; EC 6.5.1.1]
- 139937376: single-strand selective monofunctional uracil DNA glycosylase [K10800; EC 3.2.2.-]
- 139935695: high mobility group protein B1 [K10802]
- 139951647: DNA-repair protein XRCC1 [K10803]
- 139954336: tyrosyl-DNA phosphodiesterase 1 [K10862; EC 3.1.4.-]
- 139945026: aprataxin [K10863; EC 3.6.1.70, 3.6.1.71, 3.6.1.72]
- 139940382: poly(ADP-ribose) glycohydrolase ARH3 [K11687; EC 3.2.1.143]
- 139954258: thymine-DNA glycosylase [K20813; EC 3.2.2.29]
- 139945984: poly [ADP-ribose] polymerase 1 [K24070; EC 2.4.2.30]
- 139934932: poly [ADP-ribose] polymerase 2 [K28005; EC 2.4.2.30]

Name of this pathway: Base excision repair - Asterias amurensis (Northern Pacific seastar)
KEGG pathway aamu03410
Class: Genetic Information Processing > Replication and repair
